Pyridoxine 5'-phosphate biosynthesis in Flavobacterium akiainvivens

Class: Cofactor biosynthesis. Proteins placed by automatic annotation (unreviewed entries).

Sub-pathway: pyridoxine 5'-phosphate from D-erythrose 4-phosphate
Step 3 of 5: phosphoserine transaminase (EC 2.6.1.52). Genes: serC (AM493_04405, A0A0N0RQJ7)
  4-(phosphooxy)-L-threonine + 2-oxoglutarate = (R)-3-hydroxy-2-oxo-4-phosphooxybutanoate + L-glutamate [RHEA:16573]
  O-phospho-L-serine + 2-oxoglutarate = 3-phosphooxypyruvate + L-glutamate [RHEA:14329]
Step 5 of 5: pyridoxine 5'-phosphate synthase (EC 2.6.99.2). Genes: pdxJ (AM493_16425, A0A0M8MEW6)
  3-amino-2-oxopropyl phosphate + 1-deoxy-D-xylulose 5-phosphate = pyridoxine 5'-phosphate + phosphate + 2 H2O + H(+) [RHEA:15265]
